One subsystem of AGORA2 Acinetobacter sp WC 141, a genome-scale metabolic model of Acinetobacter sp WC 141, version 2.01: 13 reactions and 12 genes.

1. 3,4-Dihydroxy-2-butanone-4-phosphate synthase, EC 4.1.99.12
   D-ribulose 5-phosphate(2-) → 3,4-dihydroxy-2-butanone 4-phosphate + Formate + proton  (cytosol)
   Genes: 903915.3."2322_6.peg or 903915.3.3660_6".peg

2. riboflavin synthase, EC 2.5.1.9
   4-(1-D-Ribitylamino)-5-aminouracil + 3,4-dihydroxy-2-butanone 4-phosphate → 6,7-Dimethyl-8-(1-D-ribityl)lumazine + 2 Water + hydrogenphosphate  (cytosol)
   Genes: 903915.3.2323_8.peg

3. riboflavin synthase, EC 2.5.1.9
   2 6,7-Dimethyl-8-(1-D-ribityl)lumazine → 4-(1-D-Ribitylamino)-5-aminouracil + Riboflavin  (cytosol)
   Genes: 903915.3.2817_10.peg

4. Riboflavin Kinase, EC 2.7.1.26
   ATP + Riboflavin → ADP + FMN + proton  (cytosol)
   Genes: 903915.3.363_17_19.peg

5. FMN Adenylyltransferase, EC 2.7.7.2
   ATP + FMN + proton → Flavin adenine dinucleotide oxidized + Diphosphate  (cytosol)
   Genes: 903915.3.363_17_19.peg

6. FMN reductase, EC 1.5.1.29
   FMN + proton + Nicotinamide adenine dinucleotide - reduced → Reduced FMN + Nicotinamide adenine dinucleotide  (cytosol)
   Genes: ACINWC141_RS12925

7. diaminohydroxyphosphoribosylaminopryrimidine deaminase (25drapp), EC 3.5.4.26
   2,5-Diamino-6-(ribosylamino)-4-(3H)-pyrimidinone 5-phosphate + Water + proton → 5-Amino-6-(5-phosphoribosylamino)uracil + Ammonium  (cytosol)
   Genes: 903915.3.2815_2_5.peg

8. 5-amino-6-(5-phosphoribosylamino)uracil reductase, EC 1.1.1.193
   5-Amino-6-(5-phosphoribosylamino)uracil + proton + Nicotinamide adenine dinucleotide phosphate - reduced → 5-Amino-6-(5-phosphoribitylamino)uracil + Nicotinamide adenine dinucleotide phosphate  (cytosol)
   Genes: 903915.3.2815_2_5.peg

9. pyrimidine phosphatase, EC 3.1.3.-
   5-Amino-6-(5-phosphoribitylamino)uracil + Water → 4-(1-D-Ribitylamino)-5-aminouracil + hydrogenphosphate  (cytosol)

10. GTP cyclohydrolase II, EC 3.5.4.25
   GTP + 3 Water → 2,5-Diamino-6-hydroxy-4-(5-phosphoribosylamino)-pyrimidine + Formate + 2 proton + Diphosphate  (cytosol)
   Genes: 903915.3."2322_6.peg or 903915.3.675".peg

11. diaminohydroxyphosphoribosylaminopyrimidine deaminase, EC 3.5.4.26
   2,5-Diamino-6-hydroxy-4-(5-phosphoribosylamino)-pyrimidine + Water + proton → 5-Amino-6-(5-phosphoribosylamino)uracil + Ammonium  (cytosol)
   Genes: ACINWC141_RS14315 and ACINWC141_RS14315

12. GTP diphosphokinase, EC 2.7.6.5
   ATP + GTP → AMP + Guanosine 3-diphosphate 5-triphosphate + proton  (cytosol)
   Genes: ACINWC141_RS09860 or ACINWC141_RS13485

13. 5-Nucleotidase (dTMP), EC 3.1.3.35, 3.1.3.5, 3.1.3.89
   Water + NMN → hydrogenphosphate + N-Ribosylnicotinamide  (cytosol)
   Genes: ACINWC141_RS11255

Subsystem: Vitamin B2 metabolism